Aminoacyl-tRNA biosynthesis - Vibrio cyclitrophicus
KEGG pathway vcc00970
Organism: Vibrio cyclitrophicus (Prokaryotes > Bacteria > other Gammaproteobacteria > Vibrio)
Genes are placed on KEGG's reference pathway by orthology. The organism may not use every step.
Class: Genetic Information Processing > Translation

[Reactions]
  L-Tyrosine => L-Tyrosyl-tRNA(Tyr). ATP + L-Tyrosine + tRNA(Tyr) <=> AMP + Diphosphate + L-Tyrosyl-tRNA(Tyr) (R02918, EC 6.1.1.1). Catalysed by tyrosyl-tRNA synthetase: FAZ90_03030.
  L-Alanine => L-Alanyl-tRNA. ATP + L-Alanine + tRNA(Ala) <=> AMP + Diphosphate + L-Alanyl-tRNA (R03038, EC 6.1.1.7). Catalysed by alanyl-tRNA synthetase: alaS (FAZ90_02610), FAZ90_11930.
  L-Arginine => L-Arginyl-tRNA(Arg). ATP + L-Arginine + tRNA(Arg) <=> AMP + Diphosphate + L-Arginyl-tRNA(Arg) (R03646, EC 6.1.1.19). Catalysed by arginyl-tRNA synthetase: argS (FAZ90_04430).
  L-Asparagine => L-Asparaginyl-tRNA(Asn). ATP + L-Asparagine + tRNA(Asn) <=> AMP + Diphosphate + L-Asparaginyl-tRNA(Asn) (R03648, EC 6.1.1.22). Catalysed by asparaginyl-tRNA synthetase: asnS (FAZ90_08975).
  L-Cysteine => L-Cysteinyl-tRNA(Cys). ATP + L-Cysteine + tRNA(Cys) <=> AMP + Diphosphate + L-Cysteinyl-tRNA(Cys) (R03650, EC 6.1.1.16). Catalysed by cysteinyl-tRNA synthetase: cysS (FAZ90_09605).
  L-Glutamine => Glutaminyl-tRNA. ATP + L-Glutamine + tRNA(Gln) <=> AMP + Diphosphate + Glutaminyl-tRNA (R03652, EC 6.1.1.18). Catalysed by glutaminyl-tRNA synthetase: glnS (FAZ90_04290).
  Glycine => Glycyl-tRNA(Gly). ATP + Glycine + tRNA(Gly) <=> AMP + Diphosphate + Glycyl-tRNA(Gly) (R03654, EC 6.1.1.14). Catalysed by glycyl-tRNA synthetase alpha chain: glyQ (FAZ90_00045); glycyl-tRNA synthetase beta chain: glyS (FAZ90_00040).
  L-Histidine => L-Histidyl-tRNA(His). ATP + L-Histidine + tRNA(His) <=> AMP + Diphosphate + L-Histidyl-tRNA(His) (R03655, EC 6.1.1.21). Catalysed by histidyl-tRNA synthetase: hisS (FAZ90_11950).
  L-Isoleucine => L-Isoleucyl-tRNA(Ile). ATP + L-Isoleucine + tRNA(Ile) <=> AMP + Diphosphate + L-Isoleucyl-tRNA(Ile) (R03656, EC 6.1.1.5). Catalysed by isoleucyl-tRNA synthetase: ileS (FAZ90_12335).
  L-Leucine => L-Leucyl-tRNA. ATP + L-Leucine + tRNA(Leu) <=> AMP + Diphosphate + L-Leucyl-tRNA (R03657, EC 6.1.1.4). Catalysed by leucyl-tRNA synthetase: leuS (FAZ90_11410).
  L-Lysine => L-Lysyl-tRNA. ATP + L-Lysine + tRNA(Lys) <=> AMP + Diphosphate + L-Lysyl-tRNA (R03658, EC 6.1.1.6). Catalysed by lysyl-tRNA synthetase, class II: lysS (FAZ90_12420).
  L-Methionine => L-Methionyl-tRNA. ATP + L-Methionine + tRNA(Met) <=> AMP + Diphosphate + L-Methionyl-tRNA (R03659, EC 6.1.1.10). Catalysed by methionyl-tRNA synthetase: metG (FAZ90_05060).
  L-Methionyl-tRNA + 10-Formyltetrahydrofolate <=> Tetrahydrofolate + N-Formylmethionyl-tRNA (R03940, EC 2.1.2.9). Catalysed by methionyl-tRNA formyltransferase: FAZ90_14940.
  L-Phenylalanine => L-Phenylalanyl-tRNA(Phe). ATP + L-Phenylalanine + tRNA(Phe) <=> AMP + Diphosphate + L-Phenylalanyl-tRNA(Phe) (R03660, EC 6.1.1.20). Catalysed by phenylalanyl-tRNA synthetase alpha chain: pheS (FAZ90_08765); phenylalanyl-tRNA synthetase beta chain: pheT (FAZ90_08760).
  L-Proline => L-Prolyl-tRNA(Pro). ATP + L-Proline + tRNA(Pro) <=> AMP + Diphosphate + L-Prolyl-tRNA(Pro) (R03661, EC 6.1.1.15). Catalysed by prolyl-tRNA synthetase: FAZ90_03750.
  L-Serine => L-Seryl-tRNA(Ser). ATP + L-Serine + tRNA(Ser) <=> AMP + Diphosphate + L-Seryl-tRNA(Ser) (R03662, EC 6.1.1.11). Catalysed by seryl-tRNA synthetase: serS (FAZ90_09740).
  L-Threonine => L-Threonyl-tRNA(Thr). ATP + L-Threonine + tRNA(Thr) <=> AMP + Diphosphate + L-Threonyl-tRNA(Thr) (R03663, EC 6.1.1.3). Catalysed by threonyl-tRNA synthetase: thrS (FAZ90_06340).
  L-Tryptophan => L-Tryptophanyl-tRNA(Trp). ATP + L-Tryptophan + tRNA(Trp) <=> AMP + Diphosphate + L-Tryptophanyl-tRNA(Trp) (R03664, EC 6.1.1.2). Catalysed by tryptophanyl-tRNA synthetase: trpS (FAZ90_01305), trpS (FAZ90_22540).
  L-Valine => L-Valyl-tRNA(Val). ATP + L-Valine + tRNA(Val) <=> AMP + Diphosphate + L-Valyl-tRNA(Val) (R03665, EC 6.1.1.9). Catalysed by valyl-tRNA synthetase: FAZ90_01930.
  L-Aspartate => L-Aspartyl-tRNA(Asp). tRNA(Asp) + L-Aspartate + ATP <=> L-Aspartyl-tRNA(Asp) + Diphosphate + AMP (R05577, EC 6.1.1.12). Catalysed by aspartyl-tRNA synthetase: aspS (FAZ90_05520).
  L-Glutamate => L-Glutamyl-tRNA(Glu). tRNA(Glu) + L-Glutamate + ATP <=> L-Glutamyl-tRNA(Glu) + Diphosphate + AMP (R05578, EC 6.1.1.17). Catalysed by glutamyl-tRNA synthetase: gltX (FAZ90_11160).
  L-Serine => L-Seryl-tRNA(Sec). ATP + L-Serine + tRNA(Sec) <=> AMP + Diphosphate + L-Seryl-tRNA(Sec) (R08218, EC 6.1.1.11). Catalysed by seryl-tRNA synthetase: serS.

[Other genes on the map]
  FAZ90_12190: tRNA-Ala [K14218]
  FAZ90_00350: tRNA-Ala [K14218]
  FAZ90_00695: tRNA-Ala [K14218]
  FAZ90_02015: tRNA-Ala [K14218]
  FAZ90_13370: tRNA-Ala [K14218]
  FAZ90_14860: tRNA-Ala [K14218]
  FAZ90_16685: tRNA-Ala [K14218]
  FAZ90_02645: tRNA-Arg [K14219]
  FAZ90_04530: tRNA-Arg [K14219]
  FAZ90_14790: tRNA-Arg [K14219]
  FAZ90_02630: tRNA-Arg [K14219]
  FAZ90_02640: tRNA-Arg [K14219]
  FAZ90_02650: tRNA-Arg [K14219]
  FAZ90_02655: tRNA-Arg [K14219]
  FAZ90_02660: tRNA-Arg [K14219]
  FAZ90_02665: tRNA-Arg [K14219]
  FAZ90_02670: tRNA-Arg [K14219]
  FAZ90_02050: tRNA-Asn [K14220]
  FAZ90_02060: tRNA-Asn [K14220]
  FAZ90_02080: tRNA-Asn [K14220]
  FAZ90_02095: tRNA-Asn [K14220]
  FAZ90_04920: tRNA-Asn [K14220]
  FAZ90_00140: tRNA-Asp [K14221]
  FAZ90_00365: tRNA-Asp [K14221]
  FAZ90_00740: tRNA-Asp [K14221]
  FAZ90_02040: tRNA-Asp [K14221]
  FAZ90_12170: tRNA-Asp [K14221]
  FAZ90_13355: tRNA-Asp [K14221]
  FAZ90_05935: tRNA-Cys [K14222]
  FAZ90_21610: tRNA-Cys [K14222]
  FAZ90_21625: tRNA-Cys [K14222]
  FAZ90_21645: tRNA-Cys [K14222]
  FAZ90_21660: tRNA-Cys [K14222]
  FAZ90_11285: tRNA-Gln [K14223]
  FAZ90_11300: tRNA-Gln [K14223]
  FAZ90_11310: tRNA-Gln [K14223]
  FAZ90_11320: tRNA-Gln [K14223]
  FAZ90_11330: tRNA-Gln [K14223]
  FAZ90_11340: tRNA-Gln [K14223]
  FAZ90_00110: tRNA-Glu [K14224]
  FAZ90_00715: tRNA-Glu [K14224]
  FAZ90_01990: tRNA-Glu [K14224]
  FAZ90_13410: tRNA-Glu [K14224]
  FAZ90_14870: tRNA-Glu [K14224]
  FAZ90_16700: tRNA-Glu [K14224]
  FAZ90_00780: tRNA-Gly [K14225]
  FAZ90_20680: tRNA-Gly [K14225]
  FAZ90_20685: tRNA-Gly [K14225]
  FAZ90_05940: tRNA-Gly [K14225]
  FAZ90_05950: tRNA-Gly [K14225]
  FAZ90_13595: tRNA-Gly [K14225]
  FAZ90_13605: tRNA-Gly [K14225]
  FAZ90_13615: tRNA-Gly [K14225]
  FAZ90_13625: tRNA-Gly [K14225]
  FAZ90_13635: tRNA-Gly [K14225]
  FAZ90_13645: tRNA-Gly [K14225]
  FAZ90_13655: tRNA-Gly [K14225]
  FAZ90_13665: tRNA-Gly [K14225]
  FAZ90_13675: tRNA-Gly [K14225]
  FAZ90_21615: tRNA-Gly [K14225]
  FAZ90_21650: tRNA-Gly [K14225]
  FAZ90_21665: tRNA-Gly [K14225]
  FAZ90_14775: tRNA-His [K14226]
  FAZ90_14785: tRNA-His [K14226]
  FAZ90_00345: tRNA-Ile [K14227]
  FAZ90_00690: tRNA-Ile [K14227]
  FAZ90_02010: tRNA-Ile [K14227]
  FAZ90_13375: tRNA-Ile [K14227]
  FAZ90_03095: tRNA-Leu [K14228]
  FAZ90_05945: tRNA-Leu [K14228]
  FAZ90_11280: tRNA-Leu [K14228]
  FAZ90_11295: tRNA-Leu [K14228]
  FAZ90_11305: tRNA-Leu [K14228]
  FAZ90_11315: tRNA-Leu [K14228]
  FAZ90_11325: tRNA-Leu [K14228]
  FAZ90_11335: tRNA-Leu [K14228]
  FAZ90_11345: tRNA-Leu [K14228]
  FAZ90_11355: tRNA-Leu [K14228]
  FAZ90_11365: tRNA-Leu [K14228]
  FAZ90_21620: tRNA-Leu [K14228]
  FAZ90_21640: tRNA-Leu [K14228]
  FAZ90_21655: tRNA-Leu [K14228]
  FAZ90_01960: tRNA-Leu [K14228]
  FAZ90_00115: tRNA-Lys [K14229]
  FAZ90_00720: tRNA-Lys [K14229]
  FAZ90_14865: tRNA-Lys [K14229]
  FAZ90_16695: tRNA-Lys [K14229]
  FAZ90_03100: tRNA-Met [K14230]
  FAZ90_11275: tRNA-Met [K14230]
  FAZ90_11290: tRNA-Met [K14230]
  FAZ90_11350: tRNA-Met [K14230]
  FAZ90_11360: tRNA-Met [K14230]
  FAZ90_12935: tRNA-Met [K14230]
  FAZ90_13600: tRNA-Met [K14230]
  FAZ90_13610: tRNA-Met [K14230]
  FAZ90_13620: tRNA-Met [K14230]
  FAZ90_13630: tRNA-Met [K14230]
  FAZ90_13640: tRNA-Met [K14230]
  FAZ90_13650: tRNA-Met [K14230]
  FAZ90_13660: tRNA-Met [K14230]
  FAZ90_13670: tRNA-Met [K14230]
  FAZ90_02070: tRNA-Phe [K14231]
  FAZ90_02085: tRNA-Phe [K14231]
  FAZ90_02100: tRNA-Phe [K14231]
  FAZ90_02110: tRNA-Phe [K14231]
  FAZ90_11190: tRNA-Pro [K14232]
  FAZ90_14770: tRNA-Pro [K14232]
  FAZ90_14780: tRNA-Pro [K14232]
  FAZ90_04775: tRNA-Ser [K14233]
  FAZ90_04780: tRNA-Ser [K14233]
  FAZ90_14835: tRNA-Ser [K14233]
  FAZ90_16665: tRNA-Ser [K14233]
  FAZ90_02625: tRNA-Ser [K14233]
  FAZ90_02635: tRNA-Ser [K14233]
  FAZ90_05620: tRNA-Ser [K14233]
  FAZ90_00785: tRNA-Thr [K14234]
  FAZ90_02030: tRNA-Thr [K14234]
  FAZ90_00770: tRNA-Thr [K14234]
  FAZ90_02055: tRNA-Thr [K14234]
  FAZ90_02065: tRNA-Thr [K14234]
  FAZ90_02090: tRNA-Thr [K14234]
  FAZ90_02105: tRNA-Thr [K14234]
  FAZ90_00145: tRNA-Trp [K14235]
  FAZ90_12165: tRNA-Trp [K14235]
  FAZ90_13350: tRNA-Trp [K14235]
  FAZ90_00775: tRNA-Tyr [K14236]
  FAZ90_10405: tRNA-Tyr [K14236]
  FAZ90_10410: tRNA-Tyr [K14236]
  FAZ90_10415: tRNA-Tyr [K14236]
  FAZ90_10420: tRNA-Tyr [K14236]
  FAZ90_10425: tRNA-Tyr [K14236]
  FAZ90_10430: tRNA-Tyr [K14236]
  FAZ90_10435: tRNA-Tyr [K14236]
  FAZ90_00120: tRNA-Val [K14237]
  FAZ90_08255: tRNA-Val [K14237]
  FAZ90_00725: tRNA-Val [K14237]
  FAZ90_14855: tRNA-Val [K14237]
  FAZ90_16680: tRNA-Val [K14237]
  FAZ90_16690: tRNA-Val [K14237]
